Oxidative phosphorylation in Pseudomonas prosekii

Class: Energy metabolism. Proteins placed by automatic annotation (unreviewed entries).

Member: cytochrome-c oxidase (EC 7.1.1.9). Genes: ccoN (CS078_16680, A0A1H1PEB7), ctaD (CS078_00230, A0A1H1VX04), ccoN (CS078_16660, A0A3L8CA20), ccoN (CS078_06410, A0A3L8CBP7)
  4 Fe(II)-[cytochrome c] + O2 + 8 H(+)(in) = 4 Fe(III)-[cytochrome c] + 2 H2O + 4 H(+)(out) [RHEA:11436]
Other members. Genes: ccoP (CS078_16665, A0A3L8CID2), ccoP (CS078_16645, A0A3L8CJA3)
